# Vitamin B6 metabolism - Methylophaga marina
KEGG pathway mmaf00750
Organism: Methylophaga marina (Prokaryotes > Bacteria > other Gammaproteobacteria > Methylophaga)
Genes are placed on KEGG's reference pathway by orthology. The organism may not use every step.
Class: Metabolism > Metabolism of cofactors and vitamins

Pyridoxal phosphate biosynthesis, erythrose-4P => pyridoxal-P (module M00124, partly present):
(1) D-Erythrose 4-phosphate <=> 4-Phospho-D-erythronate. Reaction R01825. No gene is listed for this step.
(2) 4-Phospho-D-erythronate <=> 2-Oxo-3-hydroxy-4-phosphobutanoate. Reaction R04210. No gene is listed for this step.
(3) 2-Oxo-3-hydroxy-4-phosphobutanoate <=> O-Phospho-4-hydroxy-L-threonine. O-Phospho-4-hydroxy-L-threonine + 2-Oxoglutarate <=> 2-Oxo-3-hydroxy-4-phosphobutanoate + L-Glutamate (R05085, EC 2.6.1.52). Catalysed by phosphoserine aminotransferase: GCM100_28440.
(4) O-Phospho-4-hydroxy-L-threonine => 2-Amino-3-oxo-4-phosphonooxybutyrate. O-Phospho-4-hydroxy-L-threonine + NAD+ <=> 2-Amino-3-oxo-4-phosphonooxybutyrate + NADH + H+ (R05681, EC 1.1.1.262). Catalysed by 4-hydroxythreonine-4-phosphate dehydrogenase: GCM100_03830.
(5) 2-Amino-3-oxo-4-phosphonooxybutyrate => 3-Amino-2-oxopropyl phosphate. 2-Amino-3-oxo-4-phosphonooxybutyrate <=> 3-Amino-2-oxopropyl phosphate + CO2 (R07406, EC 1.1.1.262). Catalysed by 4-hydroxythreonine-4-phosphate dehydrogenase: GCM100_03830.
(6) 3-Amino-2-oxopropyl phosphate => Pyridoxine phosphate. 3-Amino-2-oxopropyl phosphate + 1-Deoxy-D-xylulose 5-phosphate <=> Pyridoxine phosphate + Orthophosphate + 2 H2O (R05838, EC 2.6.99.2). Catalysed by pyridoxine 5-phosphate synthase: pdxJ (GCM100_05760).
(7) Pyridoxine phosphate => Pyridoxal phosphate. Pyridoxine phosphate + Oxygen <=> Hydrogen peroxide + Pyridoxal phosphate (R00278, EC 1.4.3.5). Catalysed by pyridoxamine 5'-phosphate oxidase: pdxH (GCM100_14270).

Further reactions:
O-Phospho-4-hydroxy-L-threonine => 4-Hydroxy-L-threonine. O-Phospho-4-hydroxy-L-threonine + H2O <=> 4-Hydroxy-L-threonine + Orthophosphate (R05086, EC 4.2.3.1). Catalysed by threonine synthase: thrC (GCM100_21640).
Pyridoxine <=> Pyridoxal. Pyridoxine + Oxygen <=> Pyridoxal + Hydrogen peroxide (R01711, EC 1.4.3.5). Catalysed by pyridoxamine 5'-phosphate oxidase: pdxH.
Pyridoxamine phosphate => Pyridoxal phosphate. Pyridoxamine phosphate + H2O + Oxygen <=> Pyridoxal phosphate + Ammonia + Hydrogen peroxide (R00277, EC 1.4.3.5). Catalysed by pyridoxamine 5'-phosphate oxidase: pdxH.
Pyridoxamine <=> Pyridoxal. Pyridoxamine + H2O + Oxygen <=> Pyridoxal + Ammonia + Hydrogen peroxide (R01710, EC 1.4.3.5). Catalysed by pyridoxamine 5'-phosphate oxidase: pdxH.
